Organism: Paucilactobacillus vaccinostercus DSM 20634. Proteins placed by automatic annotation (unreviewed entries).

Sub-pathway: CDP-diacylglycerol from sn-glycerol 3-phosphate
Step 3 of 3: phosphatidate cytidylyltransferase (EC 2.7.7.41). Genes: FC26_GL002028 (A0A0R2AFF1)
  a 1,2-diacyl-sn-glycero-3-phosphate + CTP + H(+) = a CDP-1,2-diacyl-sn-glycerol + diphosphate [RHEA:16229]

Pathway: CDP-diacylglycerol biosynthesis (phospholipid metabolism) in Paucilactobacillus vaccinostercus DSM 20634.
